A KEGG organism pathway
Organism: Lacinutrix sp. Bg11-31 (Prokaryotes > Bacteria > Bacteroidota > Lacinutrix)
Derived from the reference map by orthology, which does not show that the pathway is active here.

Reaction sequence 1:
1. Pyruvate => (S)-2-Acetolactate. (S)-2-Acetolactate + CO2 <=> 2 Pyruvate (R00226, EC 2.2.1.6). Catalysed by acetolactate synthase I/II/III large subunit: ilvB (CW733_04750), ilvB (CW733_10230); acetolactate synthase I/III small subunit: ilvN (CW733_04755), ilvN (CW733_10225).
2. (S)-2-Acetolactate <=> 3-Hydroxy-3-methyl-2-oxobutanoic acid (R05071, EC 1.1.1.86). Catalysed by ketol-acid reductoisomerase: CW733_10220.
3. 3-Hydroxy-3-methyl-2-oxobutanoic acid <=> (R)-2,3-Dihydroxy-3-methylbutanoate. (R)-2,3-Dihydroxy-3-methylbutanoate + NADP+ <=> 3-Hydroxy-3-methyl-2-oxobutanoic acid + NADPH + H+ (R04440, EC 1.1.1.86). Catalysed by ketol-acid reductoisomerase: CW733_10220.
* Alternative to steps 2-3: (S)-2-Acetolactate => (R)-2,3-Dihydroxy-3-methylbutanoate. (R)-2,3-Dihydroxy-3-methylbutanoate + NADP+ <=> (S)-2-Acetolactate + NADPH + H+ (R04439, EC 1.1.1.86). Catalysed by ketol-acid reductoisomerase: CW733_10220.
4. (R)-2,3-Dihydroxy-3-methylbutanoate => 3-Methyl-2-oxobutanoic acid. (R)-2,3-Dihydroxy-3-methylbutanoate <=> 3-Methyl-2-oxobutanoic acid + H2O (R04441, EC 4.2.1.9). Catalysed by dihydroxy-acid dehydratase: ilvD (CW733_04745), ilvD (CW733_10235).
5. 3-Methyl-2-oxobutanoic acid => L-Valine. L-Valine + 2-Oxoglutarate <=> 3-Methyl-2-oxobutanoic acid + L-Glutamate (R01214, EC 2.6.1.42). Catalysed by branched-chain amino acid aminotransferase: CW733_00375, CW733_02550, CW733_04740, CW733_15415.
6. New starting compound: 2-Oxobutanoate => (S)-2-Aceto-2-hydroxybutanoate. Pyruvate + 2-Oxobutanoate <=> (S)-2-Aceto-2-hydroxybutanoate + CO2 (R08648, EC 2.2.1.6). Catalysed by acetolactate synthase I/II/III large subunit: ilvB; acetolactate synthase I/III small subunit: ilvN.
7. (S)-2-Aceto-2-hydroxybutanoate <=> (R)-3-Hydroxy-3-methyl-2-oxopentanoate (R05069, EC 1.1.1.86). Catalysed by ketol-acid reductoisomerase: CW733_10220.
8. (R)-3-Hydroxy-3-methyl-2-oxopentanoate <=> (R)-2,3-Dihydroxy-3-methylpentanoate. (R)-2,3-Dihydroxy-3-methylpentanoate + NADP+ <=> (R)-3-Hydroxy-3-methyl-2-oxopentanoate + NADPH + H+ (R05068, EC 1.1.1.86). Catalysed by ketol-acid reductoisomerase: CW733_10220.
9. (R)-2,3-Dihydroxy-3-methylpentanoate => (S)-3-Methyl-2-oxopentanoic acid. (R)-2,3-Dihydroxy-3-methylpentanoate <=> (S)-3-Methyl-2-oxopentanoic acid + H2O (R05070, EC 4.2.1.9). Catalysed by dihydroxy-acid dehydratase: ilvD.
10. (S)-3-Methyl-2-oxopentanoic acid => L-Isoleucine. L-Isoleucine + 2-Oxoglutarate <=> (S)-3-Methyl-2-oxopentanoic acid + L-Glutamate (R02199, EC 2.6.1.42). Catalysed by branched-chain amino acid aminotransferase: CW733_00375, CW733_02550, CW733_04740, CW733_15415.

Reaction sequence 2:
1. 3-Methyl-2-oxobutanoic acid + Acetyl-CoA => alpha-Isopropylmalate. alpha-Isopropylmalate + CoA <=> Acetyl-CoA + 3-Methyl-2-oxobutanoic acid + H2O (R01213, EC 2.3.3.13). Catalysed by 2-isopropylmalate synthase: CW733_10115.
2. alpha-Isopropylmalate <=> (2R,3S)-3-Isopropylmalate. alpha-Isopropylmalate <=> 2-Isopropylmaleate + H2O (R03968, EC 4.2.1.33). Catalysed by 3-isopropylmalate/(R)-2-methylmalate dehydratase large subunit: leuC (CW733_10120); 3-isopropylmalate/(R)-2-methylmalate dehydratase small subunit: leuD (CW733_10125). Then: (2R,3S)-3-Isopropylmalate <=> 2-Isopropylmaleate + H2O (R04001, EC 4.2.1.33). Catalysed by 3-isopropylmalate/(R)-2-methylmalate dehydratase large subunit: leuC; 3-isopropylmalate/(R)-2-methylmalate dehydratase small subunit: leuD.
3. (2R,3S)-3-Isopropylmalate => 4-Methyl-2-oxopentanoate. (2R,3S)-3-Isopropylmalate + NAD+ <=> (2S)-2-Isopropyl-3-oxosuccinate + NADH + H+ (R04426, EC 1.1.1.85). Catalysed by 3-isopropylmalate dehydrogenase: leuB (CW733_10130). Then: 4-Methyl-2-oxopentanoate + CO2 <=> (2S)-2-Isopropyl-3-oxosuccinate (R01652). Non-enzymatic.

Reaction sequence 3 (genes listed for only part of it):
1. Pyruvate => (R)-2-Methylmalate. Reaction R07399. No gene is listed for this step.
2. (R)-2-Methylmalate => 2-Methylmaleate. (R)-2-Methylmalate <=> 2-Methylmaleate + H2O (R03896, EC 4.2.1.35). Catalysed by 3-isopropylmalate/(R)-2-methylmalate dehydratase large subunit: leuC; 3-isopropylmalate/(R)-2-methylmalate dehydratase small subunit: leuD.
3. 2-Methylmaleate => D-erythro-3-Methylmalate. 2-Methylmaleate + H2O <=> D-erythro-3-Methylmalate (R03898, EC 4.2.1.35). Catalysed by 3-isopropylmalate/(R)-2-methylmalate dehydratase large subunit: leuC; 3-isopropylmalate/(R)-2-methylmalate dehydratase small subunit: leuD.
4. D-erythro-3-Methylmalate => 2-Oxobutanoate. 2-Oxobutanoate + CO2 + NADH + H+ <=> D-erythro-3-Methylmalate + NAD+ (R00994, EC 1.1.1.85). Catalysed by 3-isopropylmalate dehydrogenase: leuB.

Further reactions:
* L-Threonine => 2-Oxobutanoate. L-Threonine <=> 2-Oxobutanoate + Ammonia (R00996, EC 4.3.1.19). Catalysed by threonine dehydratase: CW733_04765, CW733_10215.
* 3-Methyl-2-oxobutanoic acid => L-Valine. L-Valine + H2O + NAD+ <=> 3-Methyl-2-oxobutanoic acid + Ammonia + NADH + H+ (R01434, EC 1.4.1.9). Catalysed by leucine dehydrogenase: CW733_07805.
* (S)-3-Methyl-2-oxopentanoic acid => L-Isoleucine. L-Isoleucine + NAD+ + H2O <=> (S)-3-Methyl-2-oxopentanoic acid + Ammonia + NADH + H+ (R02196, EC 1.4.1.9). Catalysed by leucine dehydrogenase: CW733_07805.
* L-Leucine <=> 4-Methyl-2-oxopentanoate. L-Leucine + H2O + NAD+ <=> 4-Methyl-2-oxopentanoate + Ammonia + NADH + H+ (R01088, EC 1.4.1.9). Catalysed by leucine dehydrogenase: CW733_07805.
* L-Leucine <=> 4-Methyl-2-oxopentanoate. L-Leucine + 2-Oxoglutarate <=> 4-Methyl-2-oxopentanoate + L-Glutamate (R01090, EC 2.6.1.42). Catalysed by branched-chain amino acid aminotransferase: CW733_00375, CW733_02550, CW733_04740, CW733_15415.

Name of this pathway: Valine, leucine and isoleucine biosynthesis - Lacinutrix sp. Bg11-31
KEGG pathway laci00290
Class: Metabolism > Amino acid metabolism

Modules complete in this genome:
* Valine/isoleucine biosynthesis, pyruvate => valine / 2-oxobutanoate => isoleucine (M00019)
* Isoleucine biosynthesis, threonine => 2-oxobutanoate => isoleucine (M00570)
* Leucine biosynthesis, 2-oxoisovalerate => 2-oxoisocaproate (M00432)
